Organism: Trifolium pratense
Source: MapMan bin assignment (PLAZA 5.0)

Genes assigned to this bin (1):
- TPR.G3862

MapMan bin: Nucleotide metabolism > purines > ribonucleotide (RN) anabolism > adenylosuccinate synthase
Identifier: 6.1.1.10
Parent bin: Nucleotide metabolism > purines > ribonucleotide (RN) anabolism
